A KEGG organism pathway
Organism: Bacillus zhangzhouensis (Prokaryotes > Bacteria > Bacilli > Bacillus)
Projected from a reference pathway through KEGG orthologs, so not all of it need apply to this organism.
Only part of this genome's gene assignments is listed here.

Genes:
* NF868_08625: dihydrofolate reductase [K00287; EC 1.5.1.3]
* NF868_08630: thymidylate synthase [K00560; EC 2.1.1.45]
* NF868_15510: serine hydroxymethyltransferase [K00600; EC 2.1.2.1]
* NF868_10105: 5-formyltetrahydrofolate cyclo-ligase [K01934; EC 6.3.3.2]

The pathway described above: Folate transport and metabolism - Bacillus zhangzhouensis
KEGG pathway bzh04981
Class: Organismal Systems > Digestive system
